CMP-3-deoxy-D-manno-octulosonate biosynthesis in Silvimonas terrae

Class: Nucleotide-sugar biosynthesis. Proteins placed by automatic annotation (unreviewed entries).

Sub-pathway: CMP-3-deoxy-D-manno-octulosonate from 3-deoxy-D-manno-octulosonate and CTP
Step 1 of 1: 3-deoxy-manno-octulosonate cytidylyltransferase (EC 2.7.7.38). Genes: kdsB (HNQ50_001825, A0A840RFN0)
  3-deoxy-alpha-D-manno-oct-2-ulosonate + CTP = CMP-3-deoxy-beta-D-manno-octulosonate + diphosphate [RHEA:23448]
